L-phenylalanine biosynthesis in Acinetobacter vivianii

Class: Amino-acid biosynthesis. Proteins placed by automatic annotation (unreviewed entries).

Sub-pathway: phenylpyruvate from prephenate
Step 1 of 1: prephenate dehydratase (EC 4.2.1.51); chorismate mutase (EC 5.4.99.5). Genes: F892_02037 (N8W4J7)
  prephenate + H(+) = 3-phenylpyruvate + CO2 + H2O [RHEA:21648]
  chorismate = prephenate [RHEA:13897]
